Gluconeogenesis in Paenalkalicoccus suaedae M4U3P1

Genome GCF_006965545.2 (Bacilli); 2 of 6 orthologous groups present.

- PpsA, Phosphoenolpyruvate synthase/pyruvate phosphate dikinase (COG0574; EC 2.7.9.1;EC 2.7.9.2): FLK61_RS16455 (WP_176010448.1, 880 aa)
- SuhB, Archaeal fructose-1,6-bisphosphatase (COG0483; EC 3.1.3.11): FLK61_RS11505 (WP_176009600.1, 259 aa)
Not found in this genome: PckA (COG1866), PckG (COG1274), Fbp (COG0158), FbpC (COG3855)
